Valine, leucine and isoleucine degradation - Niveibacterium terrae
KEGG pathway ntb00280
Organism: Niveibacterium terrae (Prokaryotes > Bacteria > Betaproteobacteria > Niveibacterium)
Projected from a reference pathway through KEGG orthologs, so not all of it need apply to this organism.
Only part of this genome's gene assignments is listed here.
Class: Metabolism > Amino acid metabolism

Reactions:
  Enzyme N6-(dihydrolipoyl)lysine => Enzyme N6-(lipoyl)lysine. Enzyme N6-(dihydrolipoyl)lysine + NAD+ <=> Enzyme N6-(lipoyl)lysine + NADH + H+ (R07618, EC 1.8.1.4). Catalysed by dihydrolipoyl dehydrogenase: lpdA (ACHFB9_04180), lpdA (ACHFB9_09300).
  (R)-Methylmalonyl-CoA <=> Succinyl-CoA (R00833, EC 5.4.99.2). Catalysed by methylmalonyl-CoA mutase: scpA (ACHFB9_02645).
